Organism: Elaeis guineensis
Source: OilpalmCyc enzyme list, placed on PMN pathways by enzyme name (computationally predicted pathway/genome database)

Reaction steps:
1. S-adenosyl-L-methionine + an L-histidine-[translation elongation factor 2] => a 2-[(3S)-3-amino-3-carboxypropyl]-L-histidine-[translation elongation factor 2] + S-methyl-5'-thioadenosine + H+ (EC 2.5.1.108)
   enzyme: 2-(3-amino-3-carboxypropyl)histidine synthase, encoded by p5.00_sc00017_p0286, p5.00_sc00020_p0108, p5.00_sc00005_p0257, p5.00_sc00006_p0115
2. 4 S-adenosyl-L-methionine + a 2-[(3S)-3-amino-3-carboxypropyl]-L-histidine-[translation elongation factor 2] => a diphthine methyl ester-[translation elongation factor 2] + 4 S-adenosyl-L-homocysteine + 3 H+ (EC 2.1.1.314)
   enzyme: diphthine synthase, encoded by p5.00_sc00083_p0037
3. a diphthine methyl ester-[translation elongation factor 2] + H2O => a diphthine-[translation elongation factor 2] + methanol + H+ (EC 3.1.1.97)
   enzyme: methylated diphthine methylhydrolase, encoded by p5.00_sc00036_p0224
4. a diphthine-[translation elongation factor 2] + ammonium + ATP => H+ + a diphthamide-[translation elongation factor 2] + AMP + diphosphate (EC 6.3.1.14)
   no enzyme is linked to this step in the database

Genes (6): p5.00_sc00017_p0286, p5.00_sc00020_p0108, p5.00_sc00005_p0257, p5.00_sc00006_p0115, p5.00_sc00083_p0037, p5.00_sc00036_p0224

The pathway described above is: diphthamide biosynthesis II (eukaryotes)

Identifier: PWY-7546
Pathway class: Diphthamide Biosynthesis
Evidence in the reference record: computational
